Propanoate degradation in Achromobacter spanius

Class: Organic acid metabolism. Proteins placed by automatic annotation (unreviewed entries).

Member: aconitate hydratase (EC 4.2.1.3); 2-methylcitrate dehydratase (EC 4.2.1.79). Genes: prpD (CLM73_06835, A0A2S0I4C2)
  citrate = D-threo-isocitrate [RHEA:10336]
  (2S,3S)-2-methylcitrate = 2-methyl-cis-aconitate + H2O [RHEA:17725]
Member: aconitate hydratase (EC 4.2.1.3); 2-methylisocitrate dehydratase (EC 4.2.1.99). Genes: acnB (CLM73_18345, A0A2S0IA77)
  citrate = D-threo-isocitrate [RHEA:10336]
  (2S,3R)-3-hydroxybutane-1,2,3-tricarboxylate = 2-methyl-cis-aconitate + H2O [RHEA:17941]
Member: methylisocitrate lyase (EC 4.1.3.30). Genes: prpB (CLM73_06845, A0A2S0I4A2)
  (2S,3R)-3-hydroxybutane-1,2,3-tricarboxylate = pyruvate + succinate [RHEA:16809]
